Organism: Actinopolyspora mzabensis. Proteins placed by automatic annotation (unreviewed entries).

Sub-pathway: protein N(6)-(lipoyl)lysine from octanoyl-[acyl-carrier-protein]
Step 1 of 2: lipoyl(octanoyl) transferase (EC 2.3.1.181). Genes: lipB (SAMN04487820_107271, A0A1G9BP34)
  octanoyl-[ACP] + L-lysyl-[protein] = N(6)-octanoyl-L-lysyl-[protein] + holo-[ACP] + H(+) [RHEA:17665]
Step 2 of 2: lipoyl synthase (EC 2.8.1.8). Genes: lipA (SAMN04487820_107274, A0A1G9BQA5)
  [[Fe-S] cluster scaffold protein carrying a second [4Fe-4S](2+) cluster] + N(6)-octanoyl-L-lysyl-[protein] + 2 oxidized [2Fe-2S]-[ferredoxin] + 2 S-adenosyl-L-methionine + 4 H(+) = [[Fe-S] cluster scaffold protein] + N(6)-[(R)-dihydrolipoyl]-L-lysyl-[protein] + 4 Fe(3+) + 2 hydrogen sulfide + 2 5'-deoxyadenosine + 2 L-methionine + 2 reduced [2Fe-2S]-[ferredoxin] [RHEA:16585]

Pathway: protein lipoylation via endogenous pathway (protein modification) in Actinopolyspora mzabensis.
